heme a biosynthesis

Organism: Hordeum vulgare subsp. vulgare
Source: BarleyCyc enzyme list, placed on PMN pathways by enzyme name (computationally predicted pathway/genome database)

Reaction steps:
1. protoheme + (2E,6E)-farnesyl diphosphate + H2O => ferroheme o + diphosphate (EC 2.5.1.141; HEMEOSYN-RXN)
   enzyme: heme o biosynthesis, encoded by HORVU.MOREX.r3.1HG0007170, HORVU.MOREX.r3.6HG0554680
2. ferroheme o + H2O + an oxidized electron carrier => ferroheme i + a reduced two electron carrier (RXN-18428)
   enzyme: heme a synthase, encoded by HORVU.MOREX.r3.7HG0677780
3. ferroheme i + H2O + an oxidized electron carrier => hydroxyferroheme i + a reduced two electron carrier (RXN-18430)
   enzyme: heme a synthase, encoded by HORVU.MOREX.r3.7HG0677780
4. hydroxyferroheme i => ferroheme a + H2O (RXN-18431; spontaneous)

Genes (3): HORVU.MOREX.r3.1HG0007170, HORVU.MOREX.r3.6HG0554680, HORVU.MOREX.r3.7HG0677780

Identifier: PWY-7856
Pathway class: Heme Biosynthesis
Linked pathways: protoheme -> heme b biosynthesis II (oxygen-independent) -> heme b biosynthesis I (aerobic)
Evidence in the reference record: experimental
